EMBL GEMs Pseudoduganella violaceinigra DSM 15887: Pentose phosphate pathway
Organism: Pseudoduganella violaceinigra DSM 15887
11 reactions and 9 genes.
The model file names no subsystems; reactions are grouped by the subsystem or pathway that their identifiers have in BiGG, VMH, KEGG or MetaCyc, so a group may be only a fragment of its pathway.

1. 6-phosphogluconate dehydratase (EDD), EC 4.2.1.12
   6-Phospho-D-gluconate -> 2-Dehydro-3-deoxy-D-gluconate 6-phosphate + H2O  (cytosol)
   Genes: WP_028104825.1

2. 2-dehydro-3-deoxy-phosphogluconate aldolase (EDA), EC 4.1.2.55
   2-Dehydro-3-deoxy-D-gluconate 6-phosphate -> Glyceraldehyde 3-phosphate + Pyruvate  (cytosol)
   Genes: WP_028104826.1

3. Transaldolase (TALA), EC 2.2.1.2
   Glyceraldehyde 3-phosphate + Sedoheptulose 7-phosphate <-> D-Erythrose 4-phosphate + D-Fructose 6-phosphate  (cytosol)
   Genes: WP_028104815.1

4. Sedoheptulose 1,7-bisphosphate D-glyceraldehyde-3-phosphate-lyase (FBA3), EC 4.1.2.13
   Sedoheptulose 1,7-bisphosphate <-> Dihydroxyacetone phosphate + D-Erythrose 4-phosphate  (cytosol)
   Genes: WP_028102049.1

5. Transketolase (TKT2), EC 2.2.1.1
   D-Erythrose 4-phosphate + D-Xylulose 5-phosphate <-> D-Fructose 6-phosphate + Glyceraldehyde 3-phosphate  (cytosol)
   Genes: WP_028100704.1

6. Transketolase (TKT1), EC 2.2.1.1
   Alpha-D-Ribose 5-phosphate + D-Xylulose 5-phosphate <-> Glyceraldehyde 3-phosphate + Sedoheptulose 7-phosphate  (cytosol)
   Genes: WP_028100704.1

7. Glucose 6-phosphate dehydrogenase (G6PDH2r), EC 1.1.1.49
   D-Glucose 6-phosphate + NADP+ <-> 6-phospho-D-glucono-1,5-lactone + H+ + NADPH  (cytosol)
   Genes: WP_028104822.1

8. Glucose 6 phosphate isomerase (G6PI), EC 5.3.1.9
   D-Glucose 6-phosphate <-> Beta D glucose 6 phosphate  (cytosol)
   Genes: WP_028104824.1

9. Beta-D-Glucose-6-phosphate NADP+ 1-oxoreductase (G6PBDH), EC 1.1.1.49
   NADP+ + Beta D glucose 6 phosphate -> 6-phospho-D-glucono-1,5-lactone + H+ + NADPH  (cytosol)
   Genes: WP_028104822.1

10. Ribose-5-phosphate isomerase (RPI), EC 5.3.1.6
   Alpha-D-Ribose 5-phosphate <-> D-Ribulose 5-phosphate  (cytosol)
   Genes: WP_028104838.1

11. Ribulose 5-phosphate 3-epimerase (RPE), EC 5.1.3.1
   D-Ribulose 5-phosphate <-> D-Xylulose 5-phosphate  (cytosol)
   Genes: WP_028101389.1